Glycolysis/gluconeogenesis in Cutibacterium acnes HL037PA2
Subsystem of AGORA2 Cutibacterium acnes HL037PA2, a genome-scale metabolic model of Cutibacterium acnes HL037PA2, version 2.01. It holds 27 reactions and 37 genes.

1. 6-phospho-beta-glucosidase, EC 3.2.1.86
   H2O + Salicin 6-phosphate → 2-(Hydroxymethyl)phenol + D-Glucose 6-phosphate  (cytosol)
   Genes: HMPREF9621_RS01505 or HMPREF9621_RS11705

2. alpha-D-Glucose 6-phosphate ketol-isomerase, EC 5.3.1.9
   D-Glucose 6-phosphate ⇌ beta-D-glucose 6-phosphate  (cytosol)
   Genes: HMPREF9621_RS06490

3. beta-D-Glucose 6-phosphate ketol-isomerase, EC 5.3.1.9
   beta-D-glucose 6-phosphate ⇌ D-Fructose 6-phosphate  (cytosol)
   Genes: HMPREF9621_RS06490

4. Phosphofructokinase, EC 2.7.1.11
   ATP + D-Fructose 6-phosphate → ADP + D-Fructose 1,6-bisphosphate + H+  (cytosol)
   Genes: 765123.3.1251_24.peg or 765123.3.2490_22.peg

5. Fructose-Bisphosphate Aldolase, EC 4.1.2.13
   D-Fructose 1,6-bisphosphate ⇌ Dihydroxyacetone phosphate + Glyceraldehyde 3-phosphate  (cytosol)
   Genes: 765123.3.1529_4.peg or 765123.3.1544_5.peg

6. Triose-Phosphate Isomerase, EC 5.3.1.1
   Dihydroxyacetone phosphate ⇌ Glyceraldehyde 3-phosphate  (cytosol)
   Genes: 765123.3.677_45.peg

7. Glyceraldehyde-3-Phosphate Dehydrogenase, EC 1.2.1.12, 1.2.1.59
   Glyceraldehyde 3-phosphate + NAD+ + phosphate ⇌ 3-Phospho-D-glyceroyl phosphate + H+ + NADH  (cytosol)
   Genes: 765123.3.679_11.peg

8. Phosphoglycerate Kinase, EC 2.7.2.3
   3-Phospho-D-glycerate + ATP ⇌ 3-Phospho-D-glyceroyl phosphate + ADP  (cytosol)
   Genes: 765123.3.678_30.peg

9. Pyrophosphate--fructose 6-phosphate 1-phosphotransferase, beta subunit (EC 2.7.1.90)
   D-Fructose 6-phosphate + Diphosphate → D-Fructose 1,6-bisphosphate + H+ + phosphate  (cytosol)
   Genes: 765123.3.373_26.peg

10. Glucose-6-Phosphate Isomerase, EC 5.3.1.9
   D-Glucose 6-phosphate ⇌ D-Fructose 6-phosphate  (cytosol)
   Genes: 765123.3.1413_27.peg

11. Phosphoglucomutase, EC 5.4.2.2, 5.4.2.5, 5.4.2.8
   D-Glucose 1-phosphate ⇌ D-Glucose 6-phosphate  (cytosol)
   Genes: HMPREF9621_RS01700

12. Salicin 6 phosphate glucohydrolase, EC 3.2.1.86
   H2O + Salicin 6-phosphate → 2-(Hydroxymethyl)phenol + beta-D-glucose 6-phosphate  (cytosol)
   Genes: HMPREF9621_RS11705 or HMPREF9621_RS01505

13. Arbutin 6-phosphate glucohydrolase, EC 3.2.1.86
   Arbutin 6-phosphate + H2O → D-Glucose 6-phosphate + Hydroquinone  (cytosol)
   Genes: HMPREF9621_RS11705 or HMPREF9621_RS01505

14. Arbutin 6-phosphate glucohydrolase, EC 3.2.1.86
   Arbutin 6-phosphate + H2O → beta-D-glucose 6-phosphate + Hydroquinone  (cytosol)
   Genes: HMPREF9621_RS01505 or HMPREF9621_RS11705

15. Acetyl Coenzyme A Synthetase, EC 6.2.1.1
   Acetate + ATP + CoA → Acetyl-CoA + AMP + Diphosphate  (cytosol)
   Genes: HMPREF9621_RS12805 or HMPREF9621_RS02785 or HMPREF9621_RS02800

16. alcohol dehydrogenase (ethanol), EC 1.1.1.1, 1.1.1.71
   Ethanol + NAD+ ⇌ Acetaldehyde + H+ + NADH  (cytosol)
   Genes: HMPREF9621_RS06890 or HMPREF9621_RS13635 or HMPREF9621_RS11785 or HMPREF9621_RS13330 or HMPREF9621_RS01860 or HMPREF9621_RS09090 or HMPREF9621_RS06895

17. 6-phospho-beta-glucosidase, EC 3.2.1.86
   6-Phospho-beta-D-glucosyl-(1,4)-D-glucose + H2O → D-Glucose 6-phosphate + D-glucose  (cytosol)
   Genes: HMPREF9621_RS01505 or HMPREF9621_RS11705

18. aldose 1-epimerase (glucose), reversible, EC 5.1.3.3
   beta D-glucose ⇌ D-glucose  (cytosol)
   Genes: HMPREF9621_RS02185

19. Enolase, EC 4.2.1.11
   D-Glycerate 2-phosphate ⇌ H2O + Phosphoenolpyruvate  (cytosol)
   Genes: 765123.3.1954_3.peg

20. Pyruvate Kinase, EC 2.7.1.40
   ADP + H+ + Phosphoenolpyruvate → ATP + Pyruvate  (cytosol)
   Genes: 765123.3.732_36.peg

21. L-Lactate Dehydrogenase, EC 1.1.1.27
   L-lactate + NAD+ ⇌ H+ + NADH + Pyruvate  (cytosol)
   Genes: HMPREF9621_RS11940 or HMPREF9621_RS07345 or HMPREF9621_RS02925

22. Pyruvate,phosphate dikinase., EC 2.7.9.1
   ATP + phosphate + Pyruvate → AMP + H+ + Phosphoenolpyruvate + Diphosphate  (cytosol)
   Genes: HMPREF9621_RS06900

23. fructose-1-phosphate kinase, EC 2.7.1.56
   ATP + D-Fructose 1-phosphate → ADP + D-Fructose 1,6-bisphosphate + H+  (cytosol)
   Genes: unknown gene and HMPREF9621_RS11295

24. glucose-1-phosphate adenylyltransferase, EC 2.7.7.27
   ATP + D-Glucose 1-phosphate + H+ → ADP alpha-D-glucoside(2-) + Diphosphate  (cytosol)
   Genes: HMPREF9621_RS04070 and unknown gene

25. pyruvate dehydrogenase (dihydrolipoamide dehydrogenase), EC 1.8.1.4
   dihydrolipoamide + NAD+ → H+ + lipoamide + NADH  (cytosol)
   Genes: HMPREF9621_RS08490 or (HMPREF9621_RS07205 or HMPREF9621_RS01085)

26. Phosphofructokinase, EC 2.7.1.11
   ATP + D-Tagatose 6-phosphate → ADP + H+ + D-Tagatose 1,6-biphosphate  (cytosol)
   Genes: (HMPREF9621_RS11295 and unknown gene) or HMPREF9621_RS11585

27. Phosphoglycerate Mutase, EC 5.4.2.1, 5.4.2.11, 5.4.2.12
   D-Glycerate 2-phosphate ⇌ 3-Phospho-D-glycerate  (cytosol)
   Genes: 765123.3.2164_33.peg

Genes: HMPREF9621_RS01505, HMPREF9621_RS11705, HMPREF9621_RS12805, HMPREF9621_RS02785, HMPREF9621_RS02800, HMPREF9621_RS06890, HMPREF9621_RS13635, HMPREF9621_RS11785, HMPREF9621_RS13330, HMPREF9621_RS01860, HMPREF9621_RS09090, HMPREF9621_RS06895, 765123.3.1954_3.peg, 765123.3.1529_4.peg, 765123.3.1544_5.peg, HMPREF9621_RS11295, HMPREF9621_RS06490, HMPREF9621_RS02185, 765123.3.679_11.peg, HMPREF9621_RS04070, HMPREF9621_RS11940, HMPREF9621_RS07345, HMPREF9621_RS02925, HMPREF9621_RS08490, HMPREF9621_RS07205, HMPREF9621_RS01085, 765123.3.1251_24.peg, 765123.3.2490_22.peg, 765123.3.373_26.peg, HMPREF9621_RS11585, 765123.3.1413_27.peg, 765123.3.678_30.peg, 765123.3.2164_33.peg, HMPREF9621_RS01700, HMPREF9621_RS06900, 765123.3.732_36.peg, 765123.3.677_45.peg